avenacin biosynthesis, initial reactions

Organism: Zea mays M37W
Source: MaizeGDB_E2P2_M37W E2P2 pathway table (computationally predicted pathway/genome database)

Reaction steps:
1. (3S)-2,3-epoxy-2,3-dihydrosqualene => β-amyrin (EC 5.4.99.39; RXN-7570)
   enzyme: beta-amyrin synthase, encoded by Zm00032ab031040, Zm00032ab207390
2. (3S)-2,3-epoxy-2,3-dihydrosqualene => cycloartenol (EC 5.4.99.8; CYCLOARTENOL-SYNTHASE-RXN)
   enzyme: cycloartenol synthase, encoded by Zm00032ab090380, Zm00032ab215460, Zm00032ab239590, Zm00032ab351510, Zm00032ab351520, Zm00032ab351530, Zm00032ab432580

Genes (9): Zm00032ab031040, Zm00032ab207390, Zm00032ab090380, Zm00032ab215460, Zm00032ab239590, Zm00032ab351510, Zm00032ab351520, Zm00032ab351530, Zm00032ab432580

Identifier: PWY-6115
Pathway class: Triterpenoid Biosynthesis
Linked pathways: cycloartenol -> phytosterol biosynthesis (plants); (3S)-2,3-epoxy-2,3-dihydrosqualene -> epoxysqualene biosynthesis
Evidence in the reference record: computational

Summary (from the reference record of this pathway):
avenacin is a antifungal saponins in which the aglycones are β-amyrin-derived pentacyclic triterpenoids esterified with either N-methylanthranilic acid or benzoic acid, and the sugar unit is a branched trisaccharide. They are found exclusively in Avena oat roots and have been implicated in the resistance of Avena seedlings to the fungal soil pathogen Gaeumannomyces graminis var. tritici, the causal agent of `take-all' disease of wheat and barley. The pentacyclic triterpenoid part of the avenacins, in common with the tetracyclic triterpenoid ring system of the phytosterols and their conjugates, is formed from mevalonic acid by way of isopentenyl diphosphate, farnesyl diphosphate and 2,3-oxidosqualene. The avenacin and phytosterol pathways then diverge with the cyclization of (3S)-2,3-epoxy-2,3-dihydrosqualene to form the β-amyrin needed for avenacin biosynthesis and the cycloartenol needed for phytosterol biosynthesis. The formation of avenacin from β-amyrin requires: (i) extensive oxyfunctionalization of the pentacyclic triterpenoid nucleus of b- amyrin, (ii) esterification of the partly or fully functionalized β-amyrin nucleus with either N-methylanthranilic acid, avenacin A-1 and B-1 or benzoic acid avenacin A-2 and B-2 [PMID 10872206].
